Phenylacetate degradation in Nocardioides ganghwensis

Class: Aromatic compound metabolism. Proteins placed by automatic annotation (unreviewed entries).

Member: phenylacetate--CoA ligase (EC 6.2.1.30). Genes: paaF (EUA07_18575, A0A4Q2S723)
  2-phenylacetate + ATP + CoA = phenylacetyl-CoA + AMP + diphosphate [RHEA:20956]
